One subsystem of EMBL GEMs Pontibacillus litoralis JSM 072002, a genome-scale metabolic model of Pontibacillus litoralis JSM 072002: 8 reactions and 8 genes.
The model file names no subsystems; reactions are grouped by the subsystem or pathway that their identifiers have in BiGG, VMH, KEGG or MetaCyc, so a group may be only a fragment of its pathway.

- 2-Amino-4-hydroxy-6-(erythro-1,2,3-trihydroxypropyl)dihydropteridine triphosphate + 3 H2O => Dihydroneopterin + 2 H+ + 3 Phosphate in the cytosol. Alkaline phosphatase  Dihydroneopterin (EC 3.1.3.1), encoded by WP_052127268.1.
- 7,8-Dihydrofolate + Nicotinamide adenine dinucleotide phosphate <=> Nicotinamide adenine dinucleotide phosphate - reduced + Folate in the cytosol. Dihydrofolate reductase, encoded by WP_036832825.1.
- ATP + Formate + 5,6,7,8-Tetrahydrofolate => 10-Formyltetrahydrofolate + ADP + Phosphate in the cytosol. Formate-tetrahydrofolate ligase (EC 6.3.4.3), encoded by WP_036832834.1.
- H2O + 5,10-Methenyltetrahydrofolate <=> 10-Formyltetrahydrofolate + H+ in the cytosol. Methenyltetrahydrofolate cyclohydrolase (EC 3.5.4.9), encoded by WP_036830862.1 or WP_036832834.1.
- Glycolaldehyde + H2O + Nicotinamide adenine dinucleotide => Glycolate + 2 H+ + Nicotinamide adenine dinucleotide - reduced in the cytosol. Glycolaldehyde dehydrogenase (EC 1.2.1.21), encoded by WP_036831366.1 or WP_036834012.1.
- ATP + 2 Amino 4 hydroxy 6 hydroxymethyl 7 8 dihydropteridine => AMP + H+ + 2 Amino 4 hydroxy 6 hydroxymethyl 7 8 dihydropteridine diphosphate in the cytosol. 2-amino-4-hydroxy-6-hydroxymethyldihydropteridine diphosphokinase, encoded by WP_036835497.1.
- 4-Aminobenzoate + 2 Amino 4 hydroxy 6 hydroxymethyl 7 8 dihydropteridine diphosphate => Dihydropteroate + Diphosphate in the cytosol. Dihydropteroate synthase (EC 2.5.1.15), encoded by WP_052127308.1.
- 5,10-Methylenetetrahydrofolate + Nicotinamide adenine dinucleotide phosphate <=> 5,10-Methenyltetrahydrofolate + Nicotinamide adenine dinucleotide phosphate - reduced in the cytosol. Methylenetetrahydrofolate dehydrogenase (NADP) (EC 1.5.1.5), encoded by WP_036830862.1.

Genes: WP_052127268.1, WP_036832825.1, WP_052127308.1, WP_036832834.1, WP_036831366.1, WP_036834012.1, WP_036835497.1, WP_036830862.1

Subsystem: Folate Metabolism